Lipid metabolism > lipid degradation > fatty acid degradation > auxiliary degradation activities > dodecenoyl-CoA isomerase
Setaria viridis, MapMan bin assignment (PLAZA 5.0)

Identifier: 5.7.3.5.1
Parent bin: Lipid metabolism > lipid degradation > fatty acid degradation > auxiliary degradation activities

Genes assigned to this bin (3):
- LOC117850947 (enoyl-CoA delta isomerase 2, peroxisomal)
- LOC117857070 (enoyl-CoA delta isomerase 2, peroxisomal)
- LOC117857740 (enoyl-CoA delta isomerase 2, peroxisomal)
